Nitrogen metabolism - Streptococcus equi subsp. zooepidemicus H70
KEGG pathway seq00910
Organism: Streptococcus equi subsp. zooepidemicus H70 (Prokaryotes > Bacteria > Bacilli > Streptococcus)
Genes are placed on KEGG's reference pathway by orthology. The organism may not use every step.
Class: Metabolism > Energy metabolism

The biological process of the nitrogen cycle is a complex interplay among many microorganisms catalyzing different reactions, where nitrogen is found in various oxidation states ranging from +5 in nitrate to -3 in ammonia. The core nitrogen cycle involves four reduction pathways and two oxidation pathways. Nitrogen fixation is the process of reducing atmospheric molecular nitrogen to ammonia, a biologically useful reduced form incorporated into amino acids and other vital compounds. The ability of fixing atmospheric nitrogen by the nitrogenase enzyme complex is present in restricted prokaryotes (diazotrophs). The other reduction pathways are assimilatory nitrate reduction and dissimilatory nitrate reduction both for conversion to ammonia, and denitrification. Denitrification is a respiration in which nitrate or nitrite is reduced as a terminal electron acceptor under low oxygen or anoxic conditions, producing gaseous nitrogen compounds (N2, NO and N2O) to the atmosphere. The two oxidation pathways are nitrification and anaerobic ammonium oxidation (anammox). Nitrification is the oxidation of ammonia (NH3) with oxygen into nitrite followed by the oxidation of nitrite into nitrate. The first step is performed by ammonia-oxidizing microorganisms (e.g., Nitrosomonas and Nitrosococcus) and the second step by nitrite-oxidizing microorganisms (e.g., Nitrobacter). Anammox is a biochemical process of oxidizing ammonium (NH4+) into dinitrogen gas (N2) using nitrite as an electron acceptor. It occurs in the anammoxosome, a membrane bound compartment inside the cytoplasm, of anammox bacteria (e.g., Planctomycetes).

[Reactions]
Carbamoyl phosphate => Carbamate. ATP + Carbamate <=> ADP + Carbamoyl phosphate (R01395, EC 2.7.2.2). Catalysed by carbamate kinase: SZO_14190.
Ammonia => L-Glutamine. ATP + L-Glutamate + Ammonia <=> ADP + Orthophosphate + L-Glutamine (R00253, EC 6.3.1.2). Catalysed by glutamine synthetase: SZO_16830.
L-Glutamate <=> Ammonia. L-Glutamate + NADP+ + H2O <=> 2-Oxoglutarate + Ammonia + NADPH + H+ (R00248, EC 1.4.1.4). Catalysed by glutamate dehydrogenase (NADP+): SZO_08780.
CO2 => HCO3-. HCO3- + H+ <=> CO2 + H2O (R10092, EC 4.2.1.1). Catalysed by carbonic anhydrase: SZO_17420.

[Compounds on the reference map, across all species]
Oxygen; CO2; Ammonia; L-Glutamate; Formate; L-Glutamine; Nitrite; Carbamoyl phosphate; Hydroxylamine; Nitrate; HCO3-; Formamide; Nitric oxide; Nitrogen; Nitrile; Nitrous oxide; Cyanate; Carbamate; Hydrazine; Nitroalkane

[Related pathways]
Arginine biosynthesis; Alanine, aspartate and glutamate metabolism; Cyanoamino acid metabolism; Glyoxylate and dicarboxylate metabolism; Methane metabolism; Other carbon fixation pathways
